A KEGG organism pathway
Organism: Starkeya sp. ORNL1 (Prokaryotes > Bacteria > Alphaproteobacteria > Starkeya)
Derived from the reference map by orthology, which does not show that the pathway is active here.

## Reaction sequence 1
1. Oxaloacetate => Phosphoenolpyruvate. ATP + Oxaloacetate <=> ADP + Phosphoenolpyruvate + CO2 (R00341, EC 4.1.1.49). Catalysed by phosphoenolpyruvate carboxykinase (ATP): G3545_15155.
2. Phosphoenolpyruvate <=> 2-Phospho-D-glycerate. 2-Phospho-D-glycerate <=> Phosphoenolpyruvate + H2O (R00658, EC 4.2.1.11). Catalysed by enolase 1/2/3: eno (G3545_03585).
3. 2-Phospho-D-glycerate <=> 3-Phospho-D-glycerate (R01518, EC 5.4.2.11). Catalysed by 2,3-bisphosphoglycerate-dependent phosphoglycerate mutase: G3545_12090.
4. 3-Phospho-D-glycerate <=> 3-Phospho-D-glyceroyl phosphate. ATP + 3-Phospho-D-glycerate <=> ADP + 3-Phospho-D-glyceroyl phosphate (R01512, EC 2.7.2.3). Catalysed by phosphoglycerate kinase: G3545_24235.
5. 3-Phospho-D-glyceroyl phosphate <=> D-Glyceraldehyde 3-phosphate. D-Glyceraldehyde 3-phosphate + Orthophosphate + NAD+ <=> 3-Phospho-D-glyceroyl phosphate + NADH + H+ (R01061, EC 1.2.1.12). Catalysed by glyceraldehyde 3-phosphate dehydrogenase (phosphorylating): gap (G3545_24240).
6. D-Glyceraldehyde 3-phosphate <=> Glycerone phosphate (R01015, EC 5.3.1.1). Catalysed by triosephosphate isomerase (TIM): G3545_03645.
7. Glycerone phosphate + D-Glyceraldehyde 3-phosphate <=> D-Fructose 1,6-bisphosphate. D-Fructose 1,6-bisphosphate <=> Glycerone phosphate + D-Glyceraldehyde 3-phosphate (R01068, EC 4.1.2.13). Catalysed by fructose-bisphosphate aldolase, class I: G3545_24230; fructose-bisphosphate aldolase, class II: G3545_23755, G3545_09835.
8. D-Fructose 1,6-bisphosphate => D-Fructose 6-phosphate. D-Fructose 1,6-bisphosphate + H2O <=> D-Fructose 6-phosphate + Orthophosphate (R00762, EC 3.1.3.11). Catalysed by fructose-1,6-bisphosphatase I: G3545_09820; fructose-1,6-bisphosphatase II / sedoheptulose-1,7-bisphosphatase: glpX (G3545_05550).

## Reaction sequence 2
1. Pyruvate + Thiamin diphosphate => 2-(alpha-Hydroxyethyl)thiamine diphosphate. Pyruvate + Thiamin diphosphate <=> 2-(alpha-Hydroxyethyl)thiamine diphosphate + CO2 (R00014, EC 1.2.4.1). Catalysed by pyruvate dehydrogenase E1 component subunit alpha: pdhA (G3545_03575); pyruvate dehydrogenase E1 component subunit beta: G3545_03565; pyruvate dehydrogenase E1 component: G3545_26075.
2. 2-(alpha-Hydroxyethyl)thiamine diphosphate + Enzyme N6-(lipoyl)lysine <=> [Dihydrolipoyllysine-residue acetyltransferase] S-acetyldihydrolipoyllysine + Thiamin diphosphate (R03270, EC 1.2.4.1). Catalysed by pyruvate dehydrogenase E1 component subunit alpha: pdhA; pyruvate dehydrogenase E1 component subunit beta: G3545_03565; pyruvate dehydrogenase E1 component: G3545_26075.
3. [Dihydrolipoyllysine-residue acetyltransferase] S-acetyldihydrolipoyllysine <=> Acetyl-CoA + Enzyme N6-(dihydrolipoyl)lysine. Acetyl-CoA + Enzyme N6-(dihydrolipoyl)lysine <=> CoA + [Dihydrolipoyllysine-residue acetyltransferase] S-acetyldihydrolipoyllysine (R02569, EC 2.3.1.12). Catalysed by pyruvate dehydrogenase E2 component (dihydrolipoyllysine-residue acetyltransferase): G3545_23800, G3545_03560.
  Alternative to steps 1-3: Pyruvate => Acetyl-CoA. Pyruvate + CoA + NAD+ <=> Acetyl-CoA + CO2 + NADH + H+ (R00209, EC 1.2.1.104). Catalysed by pyruvate dehydrogenase E1 component subunit alpha: pdhA; pyruvate dehydrogenase E1 component subunit beta: G3545_03565; pyruvate dehydrogenase E1 component: G3545_26075; dihydrolipoyl dehydrogenase: G3545_22650, lpdA (G3545_03555); pyruvate dehydrogenase E2 component (dihydrolipoyllysine-residue acetyltransferase): G3545_23800, G3545_03560.
4. Enzyme N6-(dihydrolipoyl)lysine <=> Enzyme N6-(lipoyl)lysine. Enzyme N6-(dihydrolipoyl)lysine + NAD+ <=> Enzyme N6-(lipoyl)lysine + NADH + H+ (R07618, EC 1.8.1.4). Catalysed by dihydrolipoyl dehydrogenase: G3545_22650, lpdA.

## Reaction sequence 3 (genes listed for only part of it)
1. alpha-D-Glucose => alpha-D-Glucose 6-phosphate. ATP + alpha-D-Glucose <=> ADP + alpha-D-Glucose 6-phosphate (R01786, EC 2.7.1.2). Catalysed by glucokinase: G3545_25130. Alternatively: Polyphosphate + alpha-D-Glucose <=> Polyphosphate + alpha-D-Glucose 6-phosphate (R02189, EC 2.7.1.63). Catalysed by polyphosphate glucokinase: G3545_25895.
2. alpha-D-Glucose 6-phosphate <=> D-Fructose 6-phosphate (R13199, EC 5.3.1.9). Catalysed by glucose-6-phosphate isomerase: pgi (G3545_00660).
3. D-Fructose 6-phosphate => D-Fructose 1,6-bisphosphate. Reaction R00756 or R05805. No gene is listed for this step.
4. D-Fructose 1,6-bisphosphate <=> Glycerone phosphate + D-Glyceraldehyde 3-phosphate. Reaction R01068 (G3545_24230, G3545_23755, G3545_09835), as in step 7 of reaction sequence 1.
5. Glycerone phosphate <=> D-Glyceraldehyde 3-phosphate. Reaction R01015 (G3545_03645), as in step 6 of reaction sequence 1.
6. D-Glyceraldehyde 3-phosphate <=> 3-Phospho-D-glyceroyl phosphate. Reaction R01061 (gap), as in step 5 of reaction sequence 1.
7. 3-Phospho-D-glyceroyl phosphate <=> 3-Phospho-D-glycerate. Reaction R01512 (G3545_24235), as in step 4 of reaction sequence 1.
8. 3-Phospho-D-glycerate <=> 2-Phospho-D-glycerate. Reaction R01518 (G3545_12090), as in step 3 of reaction sequence 1.
9. 2-Phospho-D-glycerate <=> Phosphoenolpyruvate. Reaction R00658 (eno), as in step 2 of reaction sequence 1.
10. Phosphoenolpyruvate => Pyruvate. ATP + Pyruvate <=> ADP + Phosphoenolpyruvate (R00200, EC 2.7.1.40). Catalysed by pyruvate kinase: pyk (G3545_26080).

## Further reactions
  alpha-D-Glucose <=> beta-D-Glucose (R01602, EC 5.1.3.3). Catalysed by aldose 1-epimerase: G3545_21120.
  beta-D-Glucose => beta-D-Glucose 6-phosphate. ATP + beta-D-Glucose <=> ADP + beta-D-Glucose 6-phosphate (R01600, EC 2.7.1.2). Catalysed by glucokinase: G3545_25130.
  beta-D-Glucose => beta-D-Glucose 6-phosphate. Polyphosphate + beta-D-Glucose <=> Polyphosphate + beta-D-Glucose 6-phosphate (R02187, EC 2.7.1.63). Catalysed by polyphosphate glucokinase: G3545_25895.
  alpha-D-Glucose 6-phosphate <=> beta-D-Glucose 6-phosphate (R02739, EC 5.3.1.9). Catalysed by glucose-6-phosphate isomerase: pgi.
  alpha-D-Glucose 6-phosphate <=> beta-D-Fructose 6-phosphate (R02740, EC 5.3.1.9). Catalysed by glucose-6-phosphate isomerase: pgi.
  Pyruvate <=> Phosphoenolpyruvate. ATP + Pyruvate + Orthophosphate <=> AMP + Phosphoenolpyruvate + Diphosphate (R00206, EC 2.7.9.1). Catalysed by pyruvate, orthophosphate dikinase: G3545_16705.
  Acetyl-CoA => Acetate. ATP + Acetate + CoA <=> ADP + Acetyl-CoA + Orthophosphate (R00229, EC 6.2.1.13). Catalysed by acetate---CoA ligase (ADP-forming): G3545_26980.
  Acetate => Acetyl-CoA. ATP + Acetate + CoA <=> AMP + Diphosphate + Acetyl-CoA (R00235, EC 6.2.1.1). Catalysed by acetyl-CoA synthetase: acs (G3545_25155).
  Acetaldehyde <=> Acetate. Acetaldehyde + NAD+ + H2O <=> Acetate + NADH + H+ (R00710, EC 1.2.1.3). Catalysed by aldehyde dehydrogenase (NAD+): G3545_26515, G3545_03220, G3545_11590.
  Acetaldehyde <=> Acetate. Acetaldehyde + NADP+ + H2O <=> Acetate + NADPH + H+ (R00711, EC 1.2.1.-). Catalysed by aldehyde dehydrogenase: G3545_09090, G3545_11675.
  Ethanol <=> Acetaldehyde. Ethanol + NAD+ <=> Acetaldehyde + NADH + H+ (R00754, EC 1.1.1.1). Catalysed by S-(hydroxymethyl)glutathione dehydrogenase / alcohol dehydrogenase: G3545_11755; alcohol dehydrogenase, propanol-preferring: G3545_19645.
  D-Glucose 1-phosphate => alpha-D-Glucose. D-Glucose 1-phosphate + H2O <=> alpha-D-Glucose + Orthophosphate (R00947, EC 3.1.3.10). Catalysed by glucose-1-phosphatase: G3545_12535.
  D-Glucose 1-phosphate <=> alpha-D-Glucose 6-phosphate (R00959, EC 5.4.2.2). Catalysed by phosphoglucomutase: G3545_00665; phosphomannomutase / phosphoglucomutase: G3545_03815.

This pathway is Glycolysis / Gluconeogenesis - Starkeya sp. ORNL1.
KEGG pathway star00010
Class: Metabolism > Carbohydrate metabolism

Glycolysis is the process of converting glucose into pyruvate and generating small amounts of ATP (energy) and NADH (reducing power). It is a central pathway that produces important precursor metabolites: six-carbon compounds of glucose-6P and fructose-6P and three-carbon compounds of glycerone-P, glyceraldehyde-3P, glycerate-3P, phosphoenolpyruvate, and pyruvate. Acetyl-CoA, another important precursor metabolite, is produced by oxidative decarboxylation of pyruvate. When the enzyme genes of this pathway are examined in completely sequenced genomes, the reaction steps of three-carbon compounds from glycerone-P to pyruvate form a conserved core module, which is found in almost all organisms and which sometimes contains operon structures in bacterial genomes. Gluconeogenesis is a synthesis pathway of glucose from noncarbohydrate precursors. It is essentially a reversal of glycolysis with minor variations of alternative paths.

## Modules complete in this genome
  Glycolysis, core module involving three-carbon compounds (M00002)
  Gluconeogenesis, oxaloacetate => fructose-6P (M00003)
  Pyruvate oxidation, pyruvate => acetyl-CoA (M00307)
